AGORA2 Corynebacterium glucuronolyticum ATCC 51866: Vitamin B6 metabolism
Organism: Corynebacterium glucuronolyticum ATCC 51866
11 reactions and 13 genes.

reaction | equation | compartment | EC | gene rule | PMID
2ACAMSUCCAH: 2-(Acetamidomethylene)succinate amidohydrolase (deaminating,decarboxylating) | 2-(Acetamidomethylene)succinate + 2 H2O + H+ => Acetate + CO2 + Ammonium + Succinic semialdehyde | cytosol | - | WP_005395589.1 | -
E4PD: Erythrose 4-phosphate dehydrogenase | D-Erythrose 4-phosphate + H2O + NAD+ <=> 4-Phospho-D-erythronate + 2 H+ + NADH | cytosol | 1.2.1.72 | 548478.3.849.peg | -
PERD: Erythronate 4-phosphate (4per) dehydrogenase | 4-Phospho-D-erythronate + NAD+ <=> H+ + NADH + 2-Oxo-3-hydroxy-4-phosphobutanoate | cytosol | 1.1.1.290 | 548478.3.1733_4.peg or 548478.3.2364_4.peg | -
OHPBAT: O-Phospho-4-hydroxy-L-threonine:2-oxoglutarate aminotransferase | L-glutamate + 2-Oxo-3-hydroxy-4-phosphobutanoate <=> 2-Oxoglutarate + O-Phospho-4-hydroxy-L-threonine | cytosol | 2.6.1.52 | 548478.3.2057.peg | -
4HTHRS: 4-Hydroxy-L-threonine synthase | H2O + O-Phospho-4-hydroxy-L-threonine => 4-Hydroxy-L-threonine + phosphate | cytosol | 4.2.3.1 | HMPREF0293_RS11790 or WP_005392298.1 | -
PLPS: Pyridoxine biosynthesis glutamine amidotransferase | Glyceraldehyde 3-phosphate + L-glutamine + D-ribulose 5-phosphate(2-) => L-glutamate + 3 H2O + H+ + phosphate + Pyridoxal 5-phosphate | cytosol | 2.4.2.- | HMPREF0293_RS04545 or HMPREF0293_RS04560 | -
PYDAMK: Pyridoxamine Kinase | ATP + Pyridoxamine => ADP + H+ + Pyridoxamine 5-phosphate | cytosol | 2.7.1.35 | WP_005395979.1 or HMPREF0293_RS11205 | -
PYAM5POr: Pyridoxamine 5-Phosphate Oxidase | H2O + O2 + Pyridoxamine 5-phosphate => Hydrogen peroxide + Ammonium + Pyridoxal 5-phosphate | cytosol | 1.4.3.5 | WP_005394265.1 | -
PYDXK: Pyridoxal Kinase | ATP + Pyridoxal => ADP + H+ + Pyridoxal 5-phosphate | cytosol | 2.7.1.35 | 548478.3.154_12.peg | -
PYDXNK: Pyridoxine Kinase | ATP + Pyridoxine => ADP + H+ + Pyridoxine 5-phosphate | cytosol | 2.7.1.35 | HMPREF0293_RS11205 or WP_005395979.1 | -
PDX5PO2: pyridoxine 5-phosphate oxidase (anaerboic | NAD+ + Pyridoxine 5-phosphate => H+ + NADH + Pyridoxal 5-phosphate | cytosol | 1.4.3.5 | - | -

Genes: WP_005395589.1, HMPREF0293_RS11790, WP_005392298.1, 548478.3.849.peg, 548478.3.2057.peg, 548478.3.1733_4.peg, 548478.3.2364_4.peg, HMPREF0293_RS04545, HMPREF0293_RS04560, WP_005394265.1, WP_005395979.1, HMPREF0293_RS11205, 548478.3.154_12.peg